Organism: Fragaria vesca
Source: MapMan bin assignment (PLAZA 5.0)

Genes assigned to this bin (7):
FvH4_4g04040, FvH4_4g21230, FvH4_4g28410, FvH4_4g30900, FvH4_4g30930, FvH4_4g30940, FvH4_6g48060

MapMan bin: Nutrient uptake > phosphorus assimilation > phosphate uptake > phosphate transporter (PHO1)
Identifier: 25.3.2.2
Parent bin: Nutrient uptake > phosphorus assimilation > phosphate uptake
